Organism: Paenibacillus mucilaginosus 3016. Proteins placed by automatic annotation (unreviewed entries).

Sub-pathway: acetyl-CoA from myo-inositol
Step 1 of 7: inositol 2-dehydrogenase (EC 1.1.1.18); D-chiro-inositol 1-dehydrogenase (EC 1.1.1.369). Genes: iolG (PM3016_2228, H6NHC1)
  myo-inositol + NAD(+) = scyllo-inosose + NADH + H(+) [RHEA:16949]
  1D-chiro-inositol + NAD(+) = scyllo-inosine + NADH + H(+) [RHEA:25832]
Step 2 of 7: myo-inosose-2 dehydratase (EC 4.2.1.44). Genes: iolE (PM3016_2226, H6NHB9)
  scyllo-inosose = 3D-3,5/4-trihydroxycyclohexane-1,2-dione + H2O [RHEA:14065]
Step 3 of 7: 3D-(3,5/4)-trihydroxycyclohexane-1,2-dione acylhydrolase (decyclizing) (EC 3.7.1.22). Genes: iolD (PM3016_2239, H6NHD2)
  3D-3,5/4-trihydroxycyclohexane-1,2-dione + H2O = 5-deoxy-D-glucuronate + H(+) [RHEA:25836]
Step 4 of 7: 5-deoxy-glucuronate isomerase (EC 5.3.1.30). Genes: iolB (PM3016_2237, H6NHD0)
  5-deoxy-D-glucuronate = 5-dehydro-2-deoxy-D-gluconate [RHEA:25840]
Step 5 of 7: 5-dehydro-2-deoxygluconokinase (EC 2.7.1.92). Genes: iolC (PM3016_2238, H6NHD1)
  5-dehydro-2-deoxy-D-gluconate + ATP = 6-phospho-5-dehydro-2-deoxy-D-gluconate + ADP + H(+) [RHEA:13497]
Step 7 of 7: methylmalonate-semialdehyde dehydrogenase (CoA acylating) (EC 1.2.1.27). Genes: iolA (PM3016_2234, H6NHC7)
  2-methyl-3-oxopropanoate + NAD(+) + CoA + H2O = propanoyl-CoA + hydrogencarbonate + NADH + H(+) [RHEA:20804]
  3-oxopropanoate + NAD(+) + CoA + H2O = hydrogencarbonate + acetyl-CoA + NADH + H(+) [RHEA:76615]
Step 7 of 7: methylmalonate-semialdehyde dehydrogenase (CoA acylating) (EC 1.2.1.27). Genes: iolA (PM3016_5732, H6NLZ6)
  3-oxopropanoate + NAD(+) + CoA + H2O = hydrogencarbonate + acetyl-CoA + NADH + H(+) [RHEA:76615]
  2-methyl-3-oxopropanoate + NAD(+) + CoA + H2O = propanoyl-CoA + hydrogencarbonate + NADH + H(+) [RHEA:20804]

Pathway: myo-inositol degradation into acetyl-CoA (polyol metabolism) in Paenibacillus mucilaginosus 3016.
